Pathway: Pyruvate metabolism - Flavobacterium album
KEGG pathway falb00620
Organism: Flavobacterium album (Prokaryotes > Bacteria > Bacteroidota > Flavobacterium)
Genes are placed on KEGG's reference pathway by orthology. The organism may not use every step.
Class: Metabolism > Carbohydrate metabolism

Pyruvate oxidation, pyruvate => acetyl-CoA (module M00307, complete in this genome):
1) Pyruvate + Thiamin diphosphate => 2-(alpha-Hydroxyethyl)thiamine diphosphate. Pyruvate + Thiamin diphosphate <=> 2-(alpha-Hydroxyethyl)thiamine diphosphate + CO2 (R00014, EC 1.2.4.1). Catalysed by pyruvate dehydrogenase E1 component subunit alpha: pdhA (HYN59_01600); pyruvate dehydrogenase E1 component subunit beta: HYN59_07555.
2) 2-(alpha-Hydroxyethyl)thiamine diphosphate + Enzyme N6-(lipoyl)lysine <=> [Dihydrolipoyllysine-residue acetyltransferase] S-acetyldihydrolipoyllysine + Thiamin diphosphate (R03270, EC 1.2.4.1). Catalysed by pyruvate dehydrogenase E1 component subunit alpha: pdhA; pyruvate dehydrogenase E1 component subunit beta: HYN59_07555.
3) [Dihydrolipoyllysine-residue acetyltransferase] S-acetyldihydrolipoyllysine <=> Acetyl-CoA + Enzyme N6-(dihydrolipoyl)lysine. Acetyl-CoA + Enzyme N6-(dihydrolipoyl)lysine <=> CoA + [Dihydrolipoyllysine-residue acetyltransferase] S-acetyldihydrolipoyllysine (R02569, EC 2.3.1.12). Catalysed by pyruvate dehydrogenase E2 component (dihydrolipoyllysine-residue acetyltransferase): HYN59_01595.
Alternative to steps 1-3: Pyruvate => Acetyl-CoA. Pyruvate + CoA + NAD+ <=> Acetyl-CoA + CO2 + NADH + H+ (R00209, EC 1.2.1.104). Catalysed by pyruvate dehydrogenase E1 component subunit alpha: pdhA; pyruvate dehydrogenase E1 component subunit beta: HYN59_07555; dihydrolipoyl dehydrogenase: lpdA (HYN59_13070), lpdA (HYN59_14410); pyruvate dehydrogenase E2 component (dihydrolipoyllysine-residue acetyltransferase): HYN59_01595.
4) Enzyme N6-(dihydrolipoyl)lysine <=> Enzyme N6-(lipoyl)lysine. Enzyme N6-(dihydrolipoyl)lysine + NAD+ <=> Enzyme N6-(lipoyl)lysine + NADH + H+ (R07618, EC 1.8.1.4). Catalysed by dihydrolipoyl dehydrogenase: lpdA.

CAM (Crassulacean acid metabolism), dark (module M00168, complete in this genome):
1) Phosphoenolpyruvate + CO2 => Oxaloacetate. Orthophosphate + Oxaloacetate <=> H2O + Phosphoenolpyruvate + CO2 (R00345, EC 4.1.1.31). Catalysed by phosphoenolpyruvate carboxylase: HYN59_13625.
2) Oxaloacetate <=> (S)-Malate. (S)-Malate + NAD+ <=> Oxaloacetate + NADH + H+ (R00342, EC 1.1.1.37). Catalysed by malate dehydrogenase: mdh (HYN59_17085).

Further reactions:
(S)-Malate <=> Pyruvate + CO2. (S)-Malate + NADP+ <=> Pyruvate + CO2 + NADPH + H+ (R00216, EC 1.1.1.40). Catalysed by malate dehydrogenase (oxaloacetate-decarboxylating)(NADP+): HYN59_02085.
Pyruvate <=> Phosphoenolpyruvate. ATP + Pyruvate + H2O <=> AMP + Phosphoenolpyruvate + Orthophosphate (R00199, EC 2.7.9.2). Catalysed by pyruvate, water dikinase: HYN59_09885, HYN59_15395.
Phosphoenolpyruvate => Pyruvate. ATP + Pyruvate <=> ADP + Phosphoenolpyruvate (R00200, EC 2.7.1.40). Catalysed by pyruvate kinase: pyk (HYN59_03740).
Acetate <=> Acetyl adenylate. ATP + Acetate <=> Diphosphate + Acetyl adenylate (R00316, EC 6.2.1.1). Catalysed by acetyl-CoA synthetase: acs (HYN59_13340).
Acetyl adenylate <=> Acetyl-CoA. Acetyl adenylate + CoA <=> AMP + Acetyl-CoA (R00236, EC 6.2.1.1). Catalysed by acetyl-CoA synthetase: acs.
Acetyl-CoA => Acetoacetyl-CoA. 2 Acetyl-CoA <=> CoA + Acetoacetyl-CoA (R00238, EC 2.3.1.9). Catalysed by acetyl-CoA C-acetyltransferase: HYN59_10360.
Acetyl-CoA => Malonyl-CoA. ATP + Acetyl-CoA + HCO3- <=> ADP + Orthophosphate + Malonyl-CoA (R00742, EC 6.4.1.2). Catalysed by acetyl-CoA carboxylase, biotin carboxylase subunit: accC (HYN59_03385); acetyl-CoA carboxylase carboxyl transferase subunit alpha: HYN59_09870; acetyl-CoA carboxylase carboxyl transferase subunit beta: accD (HYN59_07455); acetyl-CoA carboxylase biotin carboxyl carrier protein: accB (HYN59_03390).
Oxaloacetate <=> Phosphoenolpyruvate. ATP + Oxaloacetate <=> ADP + Phosphoenolpyruvate + CO2 (R00341, EC 4.1.1.49). Catalysed by phosphoenolpyruvate carboxykinase (ATP): pckA (HYN59_02590).
Phosphoenolpyruvate => Pyruvate. Nucleoside triphosphate + Pyruvate <=> NDP + Phosphoenolpyruvate (R02320, EC 2.7.1.40). Catalysed by pyruvate kinase: pyk.
(S)-Malate <=> Fumarate. (S)-Malate <=> Fumarate + H2O (R01082, EC 4.2.1.2). Catalysed by fumarate hydratase, class II: fumC (HYN59_10655).
(S)-Malate <=> Oxaloacetate. (S)-Malate + FAD <=> Oxaloacetate + FADH2 (R01257, EC 1.1.5.4). Catalysed by malate dehydrogenase (quinone): HYN59_17455.
Ethanol <=> Acetaldehyde. Ethanol + NADP+ <=> Acetaldehyde + NADPH + H+ (R00746, EC 1.1.1.2). Catalysed by alcohol dehydrogenase (NADP+): HYN59_01310, HYN59_10410.
Acetaldehyde <=> Acetate. Acetaldehyde + NADP+ + H2O <=> Acetate + NADPH + H+ (R00711, EC 1.2.1.-). Catalysed by aldehyde dehydrogenase: HYN59_15790.
(R)-S-Lactoylglutathione => (R)-Lactate. (R)-S-Lactoylglutathione + H2O <=> Glutathione + (R)-Lactate (R01736, EC 3.1.2.6). Catalysed by hydroxyacylglutathione hydrolase: HYN59_15880.

Modules complete in this genome:
CAM (Crassulacean acid metabolism), dark (M00168)
Pyruvate oxidation, pyruvate => acetyl-CoA (M00307)
